Lanosterol biosynthesis in Alternaria arborescens

Class: Terpene metabolism. Proteins placed by automatic annotation (unreviewed entries).

Sub-pathway: lanosterol from farnesyl diphosphate
Step 1 of 3: squalene synthase (EC 2.5.1.21). Genes: AA0113_g12659 (A0A4Q4PWI4)
  2 (2E,6E)-farnesyl diphosphate + NADPH + H(+) = squalene + 2 diphosphate + NADP(+) [RHEA:32295]
  2 (2E,6E)-farnesyl diphosphate + NADH + H(+) = squalene + 2 diphosphate + NAD(+) [RHEA:32299]
Step 2 of 3: squalene monooxygenase (EC 1.14.14.17). Genes: AA0113_g7625 (A0A4Q4RNL3)
  squalene + reduced [NADPH--hemoprotein reductase] + O2 = (S)-2,3-epoxysqualene + oxidized [NADPH--hemoprotein reductase] + H2O + H(+) [RHEA:25282]
